EMBL GEMs Cylindrospermum stagnale PCC 7417: Arginine and proline metabolism
Organism: Cylindrospermum stagnale PCC 7417
30 reactions and 29 genes.
The model file names no subsystems; reactions are grouped by the subsystem or pathway that their identifiers have in BiGG, VMH, KEGG or MetaCyc, so a group may be only a fragment of its pathway.

1. Adenosylmethionine decarboxylase, EC 4.1.1.50
   S-Adenosyl-L-methionine + H+ → S-Adenosylmethioninamine + CO2  (cytosol)
   Genes: WP_015206534.1

2. Spermidine synthase, EC 2.5.1.16
   S-Adenosylmethioninamine + Putrescine → 5-Methylthioadenosine + H+ + Spermidine  (cytosol)
   Genes: WP_015206531.1

3. 5  methylthioadenosine phosphorylase, EC 2.4.2.28
   5-Methylthioadenosine + Phosphate → Adenine + 5-Methylthio-5-deoxy-D-ribose 1-phosphate  (cytosol)
   Genes: WP_015208854.1

4. 5-methylthioribose-1-phosphate isomerase, EC 5.3.1.23
   5-Methylthio-5-deoxy-D-ribose 1-phosphate ⇌ 5-Methylthio-5-deoxy-D-ribulose 1-phosphate  (cytosol)
   Genes: WP_015210941.1

5. 5-Methylthio-5-deoxy-D-ribulose 1-phosphate dehydratase, EC 4.2.1.109
   5-Methylthio-5-deoxy-D-ribulose 1-phosphate → H2O + 2,3-diketo-5-methylthio-1-phosphopentane  (cytosol)

6. 2,3-diketo-5-methylthio-1-phosphopentane degradation reaction
   3 H2O + 2 NAD+ + 2,3-diketo-5-methylthio-1-phosphopentane → Formate + 4 H+ + 2 NADH + Phosphate + 2-keto-4-methylthiobutyrate  (cytosol)

7. 2-keto-4-methylthiobutyrate transamination, EC 2.6.1.5, 2.6.1.57
   L-Glutamate + 2-keto-4-methylthiobutyrate → 2-Oxoglutarate + L-Methionine  (cytosol)
   Genes: WP_015207968.1

8. 4-aminobutyrate transaminase, EC 2.6.1.19
   4-Aminobutanoate + 2-Oxoglutarate → L-Glutamate + Succinic semialdehyde  (cytosol)
   Genes: WP_015206647.1 or WP_015209382.1

9. N-acetylglutamate synthase, EC 2.3.1.1
   Acetyl-CoA + L-Glutamate → N-Acetyl-L-glutamate + CoA + H+  (cytosol)
   Genes: WP_015207623.1 or WP_015209464.1

10. Acetylglutamate kinase, EC 2.7.2.8
   N-Acetyl-L-glutamate + ATP → N-Acetyl-L-glutamyl 5-phosphate + ADP  (cytosol)
   Genes: WP_041233159.1

11. N-acetyl-g-glutamyl-phosphate reductase, EC 1.2.1.38
   N-Acetyl-L-glutamate 5-semialdehyde + NADP+ + Phosphate ⇌ N-Acetyl-L-glutamyl 5-phosphate + H+ + NADPH  (cytosol)
   Genes: WP_015210877.1

12. Acetylornithine transaminase, EC 2.6.1.11
   N2-Acetyl-L-ornithine + 2-Oxoglutarate ⇌ N-Acetyl-L-glutamate 5-semialdehyde + L-Glutamate  (cytosol)
   Genes: WP_015209382.1

13. N-acetylornithine deacetylase
   N-Acetyl-L-glutamate 5-semialdehyde + H2O → Acetate + L-Glutamate 5-semialdehyde  (cytosol)

14. L-glutamate 5-semialdehyde dehydratase (spontaneous)
   L-Glutamate 5-semialdehyde → 1-Pyrroline-5-carboxylate + H+ + H2O  (cytosol)
   Genes: none (spontaneous)

15. 1-pyrroline-5-carboxylate dehydrogenase, EC 1.5.1.12
   1-Pyrroline-5-carboxylate + 2 H2O + NAD+ → L-Glutamate + H+ + NADH  (cytosol)
   Genes: WP_015206475.1

16. Glutamate 5-kinase, EC 2.7.2.11
   ATP + L-Glutamate → ADP + L-Glutamate 5-phosphate  (cytosol)
   Genes: WP_015211290.1

17. Glutamate-5-semialdehyde dehydrogenase, EC 1.2.1.41
   L-Glutamate 5-phosphate + H+ + NADPH → L-Glutamate 5-semialdehyde + NADP+ + Phosphate  (cytosol)
   Genes: WP_015208126.1 or WP_015211005.1

18. Pyrroline-5-carboxylate reductase, EC 1.5.1.2
   1-Pyrroline-5-carboxylate + 2 H+ + NADPH → NADP+ + L-Proline  (cytosol)
   Genes: WP_041233457.1

19. Proline dehydrogenase, EC 1.5.99.8
   FAD + L-Proline → 1-Pyrroline-5-carboxylate + FADH2 + H+  (cytosol)
   Genes: WP_015206475.1

20. Pyrroline-5-carboxylate reductase(nadh), EC 1.5.99.8
   1-Pyrroline-5-carboxylate + 2 H+ + NADH → NAD+ + L-Proline  (cytosol)
   Genes: WP_041233457.1

21. Succinate-semialdehyde dehydrogenase (NADP), EC 1.2.1.79
   H2O + NADP+ + Succinic semialdehyde → 2 H+ + NADPH + Succinate  (cytosol)
   Genes: WP_015205906.1 or WP_015206192.1

22. Putrescine Transaminase, EC 2.6.1.82
   2-Oxoglutarate + Putrescine → 4-Aminobutanal + L-Glutamate  (cytosol)

23. Aminobutyraldehyde dehydrogenase, EC 1.2.1.3
   4-Aminobutanal + H2O + NAD+ → 4-Aminobutanoate + 2 H+ + NADH  (cytosol)
   Genes: WP_015205874.1 or WP_015211001.1

24. Carbamoyl-phosphate synthase (glutamine-hydrolysing), EC 6.3.5.5
   2 ATP + L-Glutamine + H2O + Bicarbonate → 2 ADP + Carbamoyl phosphate + L-Glutamate + 2 H+ + Phosphate  (cytosol)
   Genes: WP_015206103.1 and WP_015210376.1

25. Ornithine carbamoyltransferase, EC 2.1.3.3
   Carbamoyl phosphate + Ornithine ⇌ L-Citrulline + H+ + Phosphate  (cytosol)
   Genes: WP_041233469.1

26. Argininosuccinate synthase, EC 6.3.4.5
   L-Aspartate + ATP + L-Citrulline → AMP + N(omega)-(L-Arginino)succinate + H+ + Diphosphate  (cytosol)
   Genes: WP_015208621.1

27. Argininosuccinate lyase, EC 4.3.2.1
   N(omega)-(L-Arginino)succinate ⇌ L-Arginine + Fumarate  (cytosol)
   Genes: WP_015210410.1

28. Arginine decarboxylase, EC 4.1.1.19
   L-Arginine + H+ → Agmatine + CO2  (cytosol)
   Genes: WP_015211359.1 or WP_015211360.1 or WP_041233726.1

29. Agmatinase, EC 3.5.3.11
   Agmatine + H2O → Putrescine + Urea  (cytosol)
   Genes: WP_015207111.1

30. Ornithine Decarboxylase, EC 4.1.1.17
   H+ + Ornithine → CO2 + Putrescine  (cytosol)
   Genes: WP_015211360.1

Genes: WP_015206647.1, WP_015209382.1, WP_015205874.1, WP_015211001.1, WP_041233159.1, WP_015207623.1, WP_015209464.1, WP_015206534.1, WP_015207111.1, WP_015210877.1, WP_015211359.1, WP_015211360.1, WP_041233726.1, WP_015210410.1, WP_015208621.1, WP_015206103.1, WP_015210376.1, WP_015208126.1, WP_015211005.1, WP_015211290.1, WP_015208854.1, WP_015210941.1, WP_041233469.1, WP_015206475.1, WP_041233457.1, WP_015206531.1, WP_015205906.1, WP_015206192.1, WP_015207968.1